# Ascorbate and aldarate metabolism - Actinobacillus suis ATCC 33415
KEGG pathway ass00053
Organism: Actinobacillus suis ATCC 33415 (Prokaryotes > Bacteria > other Gammaproteobacteria > Actinobacillus)
Genes are placed on KEGG's reference pathway by orthology. The organism may not use every step.
Class: Metabolism > Carbohydrate metabolism

[Ascorbate degradation, ascorbate => D-xylulose-5P (module M00550, complete in this genome)]
Step 1: Ascorbate => L-Ascorbate 6-phosphate. Protein N(pi)-phospho-L-histidine + Ascorbate <=> Protein histidine + L-Ascorbate 6-phosphate (R07671, EC 2.7.1.194). Catalysed by ascorbate PTS system EIIA or EIIAB component: ASU1_09115; ascorbate PTS system EIIB component: ASU1_09120, ASU1_09640; ascorbate PTS system EIIC component: ulaA (ASU1_09635).
Step 2: L-Ascorbate 6-phosphate => 3-Dehydro-L-gulonate 6-phosphate. L-Ascorbate 6-phosphate + H2O <=> 3-Dehydro-L-gulonate 6-phosphate (R07677, EC 3.1.1.-). Catalysed by L-ascorbate 6-phosphate lactonase: ASU1_09125.
Step 3: 3-Dehydro-L-gulonate 6-phosphate => L-Xylulose 5-phosphate. 3-Dehydro-L-gulonate 6-phosphate + H+ <=> L-Xylulose 5-phosphate + CO2 (R07125, EC 4.1.1.85). Catalysed by 3-dehydro-L-gulonate-6-phosphate decarboxylase: ulaD (ASU1_09110).
Step 4: L-Xylulose 5-phosphate => L-Ribulose 5-phosphate. L-Ribulose 5-phosphate <=> L-Xylulose 5-phosphate (R03244, EC 5.1.3.22). Catalysed by L-ribulose-5-phosphate 3-epimerase: ASU1_09135.
Step 5: L-Ribulose 5-phosphate <=> D-Xylulose 5-phosphate (R05850, EC 5.1.3.4). Catalysed by L-ribulose-5-phosphate 4-epimerase: araD (ASU1_09140).

[Further reactions]
- L-Gulonate <=> L-Gulono-1,4-lactone. L-Gulono-1,4-lactone + H2O <=> L-Gulonate (R02933, EC 3.1.1.17). Catalysed by gluconolactonase: ASU1_10040.
- D-Glucuronolactone <=> D-Glucarate. D-Glucuronolactone + NAD+ + 2 H2O <=> D-Glucarate + NADH + H+ (R02957, EC 1.2.1.3). Catalysed by aldehyde dehydrogenase (NAD+): ASU1_07770, ASU1_11175.
- 2,5-Dioxopentanoate <=> 2-Oxoglutarate. 2,5-Dioxopentanoate + NADP+ + H2O <=> 2-Oxoglutarate + NADPH + H+ (R00264, EC 1.2.1.3). Catalysed by aldehyde dehydrogenase (NAD+): ASU1_07770, ASU1_11175.
- 3-Dehydro-L-gulonate <=> (4R,5S)-4,5,6-Trihydroxy-2,3-dioxohexanoate. 3-Dehydro-L-gulonate + NAD+ <=> (4R,5S)-4,5,6-Trihydroxy-2,3-dioxohexanoate + NADH + H+ (R02637, EC 1.1.1.130). Catalysed by 3-dehydro-L-gulonate 2-dehydrogenase: ASU1_10085.
- 3-Dehydro-L-gulonate <=> (4R,5S)-4,5,6-Trihydroxy-2,3-dioxohexanoate. 3-Dehydro-L-gulonate + NADP+ <=> (4R,5S)-4,5,6-Trihydroxy-2,3-dioxohexanoate + NADPH + H+ (R02639, EC 1.1.1.130). Catalysed by 3-dehydro-L-gulonate 2-dehydrogenase: ASU1_10085.
- 3-Dehydro-L-gulonate => 3-Dehydro-L-gulonate 6-phosphate. 3-Dehydro-L-gulonate + ATP <=> 3-Dehydro-L-gulonate 6-phosphate + ADP (R07127, EC 2.7.1.53). Catalysed by L-xylulokinase: ASU1_10030.

[Modules complete in this genome]
- Ascorbate degradation, ascorbate => D-xylulose-5P (M00550)
